Glycerophospholipid metabolism in Pacificimonas flava

Class: Membrane lipid metabolism. Proteins placed by automatic annotation (unreviewed entries).

Member: glycerol-3-phosphate dehydrogenase [NAD(P)(+)] (EC 1.1.1.94); glycerol-3-phosphate dehydrogenase (NAD(+)) (EC 1.1.1.8). Genes: gpsA (C725_0956, M2TBI9), gpsA (B5C34_04305, A0A219B4N2)
  sn-glycerol 3-phosphate + NAD(+) = dihydroxyacetone phosphate + NADH + H(+) [RHEA:11092]
  sn-glycerol 3-phosphate + NADP(+) = dihydroxyacetone phosphate + NADPH + H(+) [RHEA:11096]
